Organism: Sequoiadendron giganteum
Source: MapMan bin assignment (PLAZA 5.0)

Genes assigned to this bin (3):
- SEGI_26542
- SEGI_35471
- SEGI_28376

MapMan bin: Nutrient uptake > metal homeostasis > copper > uptake transport > copper transporter (COPT)
Identifier: 25.4.3.2.1
Parent bin: Nutrient uptake > metal homeostasis > copper > uptake transport
